Polyprenyl Metabolism in Mycobacterium genavense ATCC 51234
Subsystem of EMBL GEMs Mycobacterium genavense ATCC 51234, a genome-scale metabolic model of Mycobacterium genavense ATCC 51234. It holds 4 reactions and 1 gene.
The model file names no subsystems; reactions are grouped by the subsystem or pathway that their identifiers have in BiGG, VMH, KEGG or MetaCyc, so a group may be only a fragment of its pathway.

- Farnesyl diphosphate + 7 Isopentenyl diphosphate => 7 Diphosphate + (E,E,E,E,E,E,E,Z,Z) Decaprenyl diphosphate in the cytosol. DCPDPS, no gene assigned.
- Isopentenyl diphosphate + (E,E,E,E,E,E,E,Z,Z) Decaprenyl diphosphate => Diphosphate + Undecaprenyl diphosphate in the cytosol. UDPDPS2, encoded by WP_036466932.1.
- Farnesyl diphosphate + 7 Isopentenyl diphosphate => 7 Diphosphate + All trans Decaprenyl diphosphate in the cytosol. Decaprenyl synthase (EC 2.5.1.91), no gene assigned.
- Isopentenyl diphosphate + All trans Decaprenyl diphosphate => Diphosphate + Undecaprenyl diphosphate in the cytosol. Undecaprenyl-diphosphate synthase, encoded by WP_036466932.1.